Taurine and hypotaurine metabolism - Veillonella dispar
KEGG pathway vdn00430
Organism: Veillonella dispar (Prokaryotes > Bacteria > other Bacillota > Veillonella)
Derived from the reference map by orthology, which does not show that the pathway is active here.
Class: Metabolism > Metabolism of other amino acids

Phosphate acetyltransferase-acetate kinase pathway, acetyl-CoA => acetate (module M00579, complete in this genome):
1. Acetyl-CoA <=> Acetyl phosphate. Acetyl-CoA + Orthophosphate <=> CoA + Acetyl phosphate (R00230, EC 2.3.1.8). Catalysed by phosphate acetyltransferase: eutD (NCTC11831_01878).
2. Acetyl phosphate <=> Acetate. ATP + Acetate <=> ADP + Acetyl phosphate (R00315, EC 2.7.2.1). Catalysed by acetate kinase: ackA (NCTC11831_00645).

Modules complete in this genome:
* Phosphate acetyltransferase-acetate kinase pathway, acetyl-CoA => acetate (M00579)
